MapMan bin: Carbohydrate metabolism > sucrose metabolism > degradation > invertase activities > acid beta-fructofuranosidase (VIN)
Species: Brachypodium distachyon
Database: MapMan bin assignment (PLAZA 5.0)
Identifier: 3.1.4.1.2
Parent bin: Carbohydrate metabolism > sucrose metabolism > degradation > invertase activities

Genes assigned to this bin (3):
- LOC100839920 (sucrose:sucrose 1-fructosyltransferase)
- LOC100840787 (sucrose:sucrose 1-fructosyltransferase)
- LOC100845254 (beta-fructofuranosidase 1)
